MapMan bin: Protein modification > targeting peptide maturation > endomembrane system > gamma secretase complex > component APH1
Species: Vanilla planifolia
Database: MapMan bin assignment (PLAZA 5.0)
Identifier: 18.11.1.5.4
Parent bin: Protein modification > targeting peptide maturation > endomembrane system > gamma secretase complex

Genes assigned to this bin (2):
- HPP92_005584
- HPP92_005589
